L-tryptophan biosynthesis in Actinomadura kijaniata

Class: Amino-acid biosynthesis. Proteins placed by automatic annotation (unreviewed entries).

Sub-pathway: L-tryptophan from chorismate
Step 1 of 5: anthranilate synthase (EC 4.1.3.27). Genes: HNR61_004109 (A0A7W3LQL1)
  chorismate + L-glutamine = anthranilate + pyruvate + L-glutamate + H(+) [RHEA:21732]
Step 2 of 5: anthranilate phosphoribosyltransferase (EC 2.4.2.18). Genes: trpD (HNR61_005126, A0A7W3QNW4)
  N-(5-phospho-beta-D-ribosyl)anthranilate + diphosphate = 5-phospho-alpha-D-ribose 1-diphosphate + anthranilate [RHEA:11768]
Step 4 of 5: indole-3-glycerol-phosphate synthase (EC 4.1.1.48). Genes: trpC (HNR61_005466, A0A7W3LT45)
  1-(2-carboxyphenylamino)-1-deoxy-D-ribulose 5-phosphate + H(+) = (1S,2R)-1-C-(indol-3-yl)glycerol 3-phosphate + CO2 + H2O [RHEA:23476]
Step 5 of 5: tryptophan synthase (EC 4.2.1.20). Genes: trpB (HNR61_005467, A0A7W3LT66), trpB (HNR61_003523, A0A7W3QME0), trpA (HNR61_005468, A0A7W3QNM7)
  (1S,2R)-1-C-(indol-3-yl)glycerol 3-phosphate + L-serine = D-glyceraldehyde 3-phosphate + L-tryptophan + H2O [RHEA:10532]
